Carbohydrate metabolism > sucrose metabolism > biosynthesis > sucrose-phosphate synthase
Spirodela polyrhiza, MapMan bin assignment (PLAZA 5.0)

Identifier: 3.1.2.7
Parent bin: Carbohydrate metabolism > sucrose metabolism > biosynthesis

Genes assigned to this bin (4):
- Spipo10G0053200
- Spipo13G0027900
- Spipo9G0051300
- Spipo7G0045000
